Pathway: angiotensin III signaling pathway
Species: Sus scrofa
Database: Rat Genome Database Pathway Ontology annotations
Description: Angiotensin III is derived from angiotensin II through the action of aminopeptidase A and in turn is cleaved by aminopeptidase N to generate angiotensin IV. Angiotensin III appears to function in a manner similar to angiotensin II. It plays a role in vasoconstriction and the control of arterial blood pressure. Angiotensin III may be the effective angiotensin peptide in the central nervous system.
Identifier: PW:0000457
Parent terms: is a angiotensin signaling pathway
Child terms with annotated genes: angiotensin III signaling pathway via AT1 receptor (1); angiotensin III signaling pathway via AT2 receptor (2)
Evidence codes: ISO sequence orthology

Genes annotated directly (4):
- AGT (angiotensinogen): ISO PMID:11295571
- ENPEP (glutamyl aminopeptidase): ISO PMID:15638741; ISO PMID:16537183
- AGTR1 (angiotensin II receptor type 1): ISO PMID:11295571
- AGTR2 (angiotensin II receptor type 2): ISO PMID:11295571
